MapMan bin: Cellular respiration > tricarboxylic acid cycle > isocitrate dehydrogenase heterodimer > catalytic component
Species: Cenchrus purpureus
Database: MapMan bin assignment (PLAZA 5.0)
Identifier: 2.3.3.1
Parent bin: Cellular respiration > tricarboxylic acid cycle > isocitrate dehydrogenase heterodimer

Genes assigned to this bin (2):
- GWHGAORA041962
- GWHGAORA033015
